# Protein homeostasis > proteolysis > metallopeptidase activities > M48 families > zinc metalloprotease (STE24)

Organism: Erigeron canadensis
Source: MapMan bin assignment (PLAZA 5.0)

Genes assigned to this bin (1):
- ECA234G3268

Identifier: 19.4.5.5.2
Parent bin: Protein homeostasis > proteolysis > metallopeptidase activities > M48 families
